RNA biosynthesis > RNA polymerase II-dependent transcription > transcription co-activation > MEDIATOR complex > head module > component MED19
Actinidia chinensis, MapMan bin assignment (PLAZA 5.0)

Identifier: 15.3.4.4.1.6
Parent bin: RNA biosynthesis > RNA polymerase II-dependent transcription > transcription co-activation > MEDIATOR complex > head module

Genes assigned to this bin (4):
- Actinidia06580
- Actinidia23125
- Actinidia33398
- Actinidia34525
